A KEGG organism pathway
Organism: Saccharopolyspora erythraea (Prokaryotes > Bacteria > Actinomycetota > Saccharopolyspora)
Derived from the reference map by orthology, which does not show that the pathway is active here.

Reaction sequence 1 (genes listed for only part of it):
Step 1: Acetyl-CoA <=> Acetoacetyl-CoA. 2 Acetyl-CoA <=> CoA + Acetoacetyl-CoA (R00238, EC 2.3.1.16, 2.3.1.9). Catalysed by acetyl-CoA C-acetyltransferase: mmgA (SACE_1192), fadA6 (SACE_2736), SACE_7304, fadA4 (SACE_6236), fadA (SACE_6363), catF (SACE_4011), fadA3 (SACE_0897).
Step 2: Acetoacetyl-CoA + Acetyl-CoA => (S)-3-Hydroxy-3-methylglutaryl-CoA. Reaction R01978. No gene is listed for this step.
Step 3: (S)-3-Hydroxy-3-methylglutaryl-CoA => Acetoacetate + Acetyl-CoA. (S)-3-Hydroxy-3-methylglutaryl-CoA <=> Acetyl-CoA + Acetoacetate (R01360, EC 4.1.3.4). Catalysed by hydroxymethylglutaryl-CoA lyase: hmgL (SACE_6499), SACE_4360, SACE_3041.
Step 4: Acetoacetate <=> (R)-3-Hydroxybutanoate. (R)-3-Hydroxybutanoate + NAD+ <=> Acetoacetate + NADH + H+ (R01361, EC 1.1.1.30). Catalysed by 3-hydroxybutyrate dehydrogenase: SACE_6685, SACE_3718.
Step 5: From the product of step 3: Acetoacetate => Acetone. Acetoacetate <=> Acetone + CO2 (R01366, EC 4.1.1.4). Catalysed by acetoacetate decarboxylase: adc (SACE_5407).

Reaction sequence 2 (genes listed for only part of it):
Step 1: L-Glutamate => 4-Aminobutanoate. Reaction R00261. No gene is listed for this step.
Step 2: 4-Aminobutanoate <=> Succinate semialdehyde. 4-Aminobutanoate + 2-Oxoglutarate <=> Succinate semialdehyde + L-Glutamate (R01648, EC 2.6.1.19). Catalysed by 4-aminobutyrate aminotransferase: SACE_3418, gabT2 (SACE_3766); 4-aminobutyrate aminotransferase / (S)-3-amino-2-methylpropionate transaminase / 5-aminovalerate transaminase: gabT (SACE_6022).
Step 3: Succinate semialdehyde => Succinate. Succinate semialdehyde + NAD+ + H2O <=> Succinate + NADH + H+ (R00713, EC 1.2.1.16). Catalysed by succinate-semialdehyde dehydrogenase / glutarate-semialdehyde dehydrogenase: gabD3 (SACE_3767). Alternatively: Succinate semialdehyde + NADP+ + H2O <=> Succinate + NADPH + H+ (R00714, EC 1.2.1.16, 1.2.1.79). Catalysed by succinate-semialdehyde dehydrogenase / glutarate-semialdehyde dehydrogenase: gabD3.

Further reactions:
Acetoacetate => Acetoacetyl-CoA. ATP + Acetoacetate + CoA <=> AMP + Diphosphate + Acetoacetyl-CoA (R01357, EC 6.2.1.16). Catalysed by acetoacetyl-CoA synthetase: acsA (SACE_0219).
Propan-2-ol <=> Acetone. Propan-2-ol + NAD+ <=> Acetone + NADH + H+ (R10703, EC 1.1.1.-). Catalysed by alcohol dehydrogenase: SACE_2945; NAD+-dependent secondary alcohol dehydrogenase Adh1: SACE_6396.
Succinate <=> Fumarate. Quinone + Succinate <=> Hydroquinone + Fumarate (R02164, EC 1.3.5.1). Catalysed by succinate dehydrogenase flavoprotein subunit: sdhA1 (SACE_1170), sdhA (SACE_6584); succinate dehydrogenase iron-sulfur subunit: sdhB1 (SACE_1171), sdhB (SACE_6585); succinate dehydrogenase cytochrome b subunit: sdhC (SACE_6582); succinate dehydrogenase membrane anchor subunit: SACE_6583.
(R)-Malate <=> Pyruvate. (R)-Malate + NAD+ <=> Pyruvate + CO2 + NADH + H+ (R00215, EC 1.1.1.83). Catalysed by tartrate dehydrogenase/decarboxylase / D-malate dehydrogenase: leuB1 (SACE_3495), SACE_4608.
Pyruvate => (S)-2-Acetolactate. (S)-2-Acetolactate + CO2 <=> 2 Pyruvate (R00226, EC 2.2.1.6). Catalysed by acetolactate synthase I/II/III large subunit: ilvB1 (SACE_3465), ilvB1 (SACE_4565), ilvX (SACE_3908), ilvB4 (SACE_5632), ilvB (SACE_0604), ilvB (SACE_6159); acetolactate synthase I/III small subunit: ilvN (SACE_6158).
Pyruvate => Acetyl-CoA. 2 Reduced ferredoxin + Acetyl-CoA + CO2 + 2 H+ <=> 2 Oxidized ferredoxin + Pyruvate + CoA (R01196, EC 1.2.7.11). Catalysed by 2-oxoglutarate/2-oxoacid ferredoxin oxidoreductase subunit alpha: korA (SACE_3927); 2-oxoglutarate/2-oxoacid ferredoxin oxidoreductase subunit beta: SACE_3926.
Crotonoyl-CoA <=> (S)-3-Hydroxybutanoyl-CoA. (S)-3-Hydroxybutanoyl-CoA <=> Crotonoyl-CoA + H2O (R03026, EC 4.2.1.17). Catalysed by enoyl-CoA hydratase: echA (SACE_6207); 3-hydroxyacyl-CoA dehydrogenase / enoyl-CoA hydratase / 3-hydroxybutyryl-CoA epimerase: fadB (SACE_6362).
(S)-3-Hydroxybutanoyl-CoA <=> Acetoacetyl-CoA. (S)-3-Hydroxybutanoyl-CoA + NAD+ <=> Acetoacetyl-CoA + NADH + H+ (R01975, EC 1.1.1.35). Catalysed by 3-hydroxyacyl-CoA dehydrogenase / enoyl-CoA hydratase / 3-hydroxybutyryl-CoA epimerase: fadB; 3-hydroxyacyl-CoA dehydrogenase: SACE_5040.
(S)-3-Hydroxybutanoyl-CoA <=> Acetoacetyl-CoA. (S)-3-Hydroxybutanoyl-CoA + NADP+ <=> Acetoacetyl-CoA + NADPH + H+ (R01976, EC 1.1.1.157). Catalysed by 3-hydroxybutyryl-CoA dehydrogenase: fadB2 (SACE_1902), paaH2 (SACE_4006).
(S)-3-Hydroxybutanoyl-CoA <=> (R)-3-Hydroxybutanoyl-CoA (R03276, EC 5.1.2.3). Catalysed by 3-hydroxyacyl-CoA dehydrogenase / enoyl-CoA hydratase / 3-hydroxybutyryl-CoA epimerase: fadB.
Maleic acid <=> Fumarate (R01087, EC 5.2.1.1). Catalysed by maleate isomerase: SACE_1839, SACE_4875, SACE_3770.
2-Hydroxyglutarate <=> 2-Hydroxyglutaryl-CoA. Acetyl-CoA + 2-Hydroxyglutarate <=> Acetate + 2-Hydroxyglutaryl-CoA (R04000, EC 2.8.3.12). Catalysed by glutaconate CoA-transferase, subunit A: catI (SACE_3516), catI (SACE_4008), gctA (SACE_4877); glutaconate CoA-transferase, subunit B: catJ (SACE_3515), SACE_4007, gctB (SACE_4876).
Succinyl-CoA <=> Succinate. Succinyl-CoA + Acetate <=> Acetyl-CoA + Succinate (R10343, EC 2.8.3.18). Catalysed by succinyl-CoA:acetate CoA-transferase: aarC (SACE_5861).

Compounds on the reference map, across all species:
Pyruvate; Acetyl-CoA; L-Glutamate; 2-Oxoglutarate; Succinate; Succinyl-CoA; Fumarate; Methanol; Butanoyl-CoA; Acetoacetate; Acetone; Succinate semialdehyde; Butanoic acid; Acetoacetyl-CoA; 4-Aminobutanoate; (S)-3-Hydroxy-3-methylglutaryl-CoA; (R)-Malate; Diacetyl; (R)-Acetoin; Crotonoyl-CoA; 4-Hydroxybutanoic acid; (R)-3-Hydroxybutanoate; (S)-3-Hydroxybutanoyl-CoA; Maleic acid; Butanal; (S)-Acetoin; Propan-2-ol; Vinylacetyl-CoA; Glutaconyl-1-CoA; Butanoylphosphate; 2-Hydroxyglutarate; (R,R)-Butane-2,3-diol; (S,S)-Butane-2,3-diol; 2-Hydroxyglutaryl-CoA; (R)-3-Hydroxybutanoyl-CoA; (R)-3-((R)-3-Hydroxybutanoyloxy)butanoate; (S)-2-Acetolactate; 1-Butanol; Poly-beta-hydroxybutyrate; 3-Butynoate; 3-Butyn-1-al; 3-Butyn-1-ol; 4-Hydroxybutyryl-CoA; Methyl acetate; meso-2,3-Butanediol; Propane; Butane

This pathway is Butanoate metabolism - Saccharopolyspora erythraea.
KEGG pathway sen00650
Class: Metabolism > Carbohydrate metabolism

Related pathways:
Glycolysis / Gluconeogenesis; Citrate cycle (TCA cycle); Alanine, aspartate and glutamate metabolism; Arginine and proline metabolism; Pyruvate metabolism; Vitamin B6 metabolism
